EMBL GEMs Geobacillus thermoleovorans KCTC 3570: Nucleotide Salvage Pathway
Organism: Geobacillus thermoleovorans KCTC 3570
101 reactions and 47 genes.
The model file names no subsystems; reactions are grouped by the subsystem or pathway that their identifiers have in BiGG, VMH, KEGG or MetaCyc, so a group may be only a fragment of its pathway.

1. 2',3'-cyclic-nucleotide phosphodiesterase (UMP) (periplasm), EC 3.1.4.16
   2',3'-Cyclic UMP + H2O → 3'-UMP + H+  (periplasm)
   Genes: GT3570_RS15525

2. 3'-nucleotidase (UMP) (periplasm), EC 3.1.3.6
   3'-UMP + H2O → Phosphate + Uridine  (periplasm)
   Genes: GT3570_RS15525

3. 2',3'-cyclic-nucleotide phosphodiesterase (CMP) (periplasm), EC 3.1.4.16
   2',3'-Cyclic CMP + H2O → 3'-cmp + H+  (periplasm)
   Genes: GT3570_RS15525

4. 3'-nucleotidase (CMP) (periplasm), EC 3.1.3.6
   3'-cmp + H2O → Cytidine + Phosphate  (periplasm)
   Genes: GT3570_RS15525

5. 2',3'-cyclic-nucleotide phosphodiesterase (AMP) (periplasm), EC 3.1.4.16
   2',3'-Cyclic AMP + H2O → 3'-AMP + H+  (periplasm)
   Genes: GT3570_RS15525

6. 3'-nucleotidase (AMP) (periplasm), EC 3.1.3.6
   3'-AMP + H2O → Adenosine + Phosphate  (periplasm)
   Genes: GT3570_RS15525

7. 2',3'-cyclic-nucleotide phosphodiesterase (GMP) (periplasm), EC 3.1.4.16
   2',3'-Cyclic GMP + H2O → 3'-GMP + H+  (periplasm)
   Genes: GT3570_RS15525

8. 3'-nucleotidase (GMP) (periplasm), EC 3.1.3.6
   3'-GMP + H2O → Guanosine + Phosphate  (periplasm)
   Genes: GT3570_RS15525

9. Adenylate kinase, EC 2.7.4.3
   AMP + ATP ⇌ 2 ADP  (cytosol)
   Genes: GT3570_RS00695

10. ATP amine hydrolysis (spontaneous), EC 3.5.4.18
   ATP + H+ + H2O → ITP + Ammonium  (cytosol)
   Genes: none (spontaneous)

11. Nucleoside-triphosphatase (ITP), EC 3.6.1.5
   H2O + ITP → H+ + IDP + Phosphate  (cytosol)
   Genes: GT3570_RS13795 or rsgA

12. Nucleoside triphosphate pyrophosphorylase (itp), EC 3.6.1.8
   H2O + ITP → H+ + IMP + Diphosphate  (cytosol)
   Genes: GT3570_RS13060 or GT3570_RS00250

13. Cytidylate kinase (CMP), EC 2.7.4.25
   ATP + CMP ⇌ ADP + CDP  (cytosol)
   Genes: cmk

14. Nucleoside-diphosphate kinase (ATP:CDP), EC 2.7.4.6
   ATP + CDP ⇌ ADP + CTP  (cytosol)
   Genes: ndk

15. Nucleoside-triphosphatase (CTP), EC 3.6.1.5
   CTP + H2O → CDP + H+ + Phosphate  (cytosol)
   Genes: rsgA

16. Ribonucleoside-diphosphate reductase (CDP), EC 1.17.4.1
   CDP + Reduced thioredoxin → DCDP + H2O + Oxidized thioredoxin  (cytosol)
   Genes: GT3570_RS11740 or (GT3570_RS04410 and GT3570_RS04405)

17. Cytidylate kinase (dCMP), EC 2.7.4.25
   ATP + DCMP ⇌ ADP + DCDP  (cytosol)
   Genes: cmk

18. Nucleoside-diphosphate kinase (ATP:dCDP), EC 2.7.4.6
   ATP + DCDP ⇌ ADP + DCTP  (cytosol)
   Genes: ndk

19. Nucleoside triphosphate pyrophosphorylase (dctp), EC 3.6.1.65
   DCTP + H2O → DCMP + H+ + Diphosphate  (cytosol)
   Genes: GT3570_RS14955 or GT3570_RS00890 or GT3570_RS00250

20. 5'-nucleotidase (dCMP), EC 3.1.3.89
   DCMP + H2O → Deoxycytidine + Phosphate  (cytosol)
   Genes: GT3570_RS15525

21. Deoxycytidine deaminase, EC 3.5.4.5
   Deoxycytidine + H+ + H2O → Deoxyuridine + Ammonium  (cytosol)
   Genes: GT3570_RS12075

22. Deoxyuridine kinase (ATP:Deoxyuridine), EC 2.7.1.21
   ATP + Deoxyuridine → ADP + DUMP + H+  (cytosol)
   Genes: GT3570_RS16600

23. 5'-nucleotidase (dUMP), EC 3.1.3.89
   DUMP + H2O → Deoxyuridine + Phosphate  (cytosol)
   Genes: GT3570_RS02825 or GT3570_RS15525

24. Deoxyuridine phosphorylase, EC 2.4.2.4
   Deoxyuridine + Phosphate ⇌ 2-Deoxy-D-ribose 1-phosphate + Uracil  (cytosol)
   Genes: GT3570_RS11020

25. Purine-nucleoside phosphorylase (Deoxyadenosine), EC 2.4.2.1
   Deoxyadenosine + Phosphate ⇌ 2-Deoxy-D-ribose 1-phosphate + Adenine  (cytosol)
   Genes: deoD or GT3570_RS11025

26. Purine-nucleoside phosphorylase (Deoxyguanosine), EC 2.4.2.4
   Deoxyguanosine + Phosphate ⇌ 2-Deoxy-D-ribose 1-phosphate + Guanine  (cytosol)
   Genes: deoD or GT3570_RS11025

27. Purine-nucleoside phosphorylase (Deoxyinosine), EC 2.4.2.4
   Deoxyinosine + Phosphate ⇌ 2-Deoxy-D-ribose 1-phosphate + Hypoxanthine  (cytosol)
   Genes: deoD or GT3570_RS11025

28. Thymidine phosphorylase, EC 2.4.2.4
   Phosphate + Thymidine ⇌ 2-Deoxy-D-ribose 1-phosphate + Thymine  (cytosol)
   Genes: GT3570_RS11020

29. Hypoxanthine dehydrogenase, EC 1.17.1.4
   H2O + Hypoxanthine + Nicotinamide adenine dinucleotide → H+ + Nicotinamide adenine dinucleotide - reduced + Xanthine  (cytosol)
   Genes: pucB or GT3570_RS01900

30. Purine-nucleoside phosphorylase (Xanthosine), EC 2.4.2.1
   Phosphate + Xanthosine ⇌ Alpha-D-Ribose 1-phosphate + Xanthine  (cytosol)
   Genes: deoD or GT3570_RS11025

31. Purine-nucleoside phosphorylase (Adenosine), EC 2.4.2.1
   Adenosine + Phosphate ⇌ Adenine + Alpha-D-Ribose 1-phosphate  (cytosol)
   Genes: deoD or GT3570_RS11025

32. Adenine deaminase, EC 3.5.4.2
   Adenine + H+ + H2O → Hypoxanthine + Ammonium  (cytosol)
   Genes: GT3570_RS01475 or ade

33. Hypoxanthine phosphoribosyltransferase (Hypoxanthine), EC 2.4.2.8
   Hypoxanthine + 5-Phospho-alpha-D-ribose 1-diphosphate → IMP + Diphosphate  (cytosol)
   Genes: hpt

34. Purine-nucleoside phosphorylase (Inosine), EC 2.4.2.15
   Inosine + Phosphate ⇌ Hypoxanthine + Alpha-D-Ribose 1-phosphate  (cytosol)
   Genes: deoD or GT3570_RS11025

35. Purine-nucleoside phosphorylase (Guanosine), EC 2.4.2.15
   Guanosine + Phosphate ⇌ Guanine + Alpha-D-Ribose 1-phosphate  (cytosol)
   Genes: deoD or GT3570_RS11025

36. Guanine phosphoribosyltransferase, EC 2.4.2.8
   Guanine + 5-Phospho-alpha-D-ribose 1-diphosphate → GMP + Diphosphate  (cytosol)
   Genes: hpt or GT3570_RS12635

37. Guanylate kinase (GMP:ATP), EC 2.7.4.8
   ATP + GMP ⇌ ADP + GDP  (cytosol)
   Genes: gmk

38. 5'-nucleotidase (GMP), EC 3.1.3.5
   GMP + H2O → Guanosine + Phosphate  (cytosol)
   Genes: GT3570_RS15525

39. Pyrimidine-nucleoside phosphorylase (uracil), EC 2.4.2.3
   Phosphate + Uridine ⇌ Alpha-D-Ribose 1-phosphate + Uracil  (cytosol)
   Genes: GT3570_RS11020

40. Uracil phosphoribosyltransferase, EC 2.4.2.9
   5-Phospho-alpha-D-ribose 1-diphosphate + Uracil → Diphosphate + UMP  (cytosol)
   Genes: pyrR or upp

41. 5'-nucleotidase (UMP), EC 3.1.3.5
   H2O + UMP → Phosphate + Uridine  (cytosol)
   Genes: GT3570_RS02825 or GT3570_RS15525

42. Uridine kinase  ATPUridine, EC 2.7.1.48
   ATP + Uridine → ADP + H+ + UMP  (cytosol)
   Genes: GT3570_RS00915 or udk

43. UMP kinase, EC 2.7.4.4
   ATP + UMP ⇌ ADP + UDP  (cytosol)
   Genes: pyrH or cmk

44. Uridine kinase (GTP:Uridine), EC 2.7.1.48
   GTP + Uridine → GDP + H+ + UMP  (cytosol)
   Genes: GT3570_RS00915 or udk

45. Adenine phosphoribosyltransferase, EC 2.4.2.8
   Adenine + 5-Phospho-alpha-D-ribose 1-diphosphate → AMP + Diphosphate  (cytosol)
   Genes: GT3570_RS12635

46. Xanthine dehydrogenase, EC 1.17.1.4
   H2O + Nicotinamide adenine dinucleotide + Xanthine → H+ + Nicotinamide adenine dinucleotide - reduced + Urate  (cytosol)
   Genes: pucB or GT3570_RS01900

47. Xanthine phosphoribosyltransferase, EC 2.4.2.8
   5-Phospho-alpha-D-ribose 1-diphosphate + Xanthine → Diphosphate + Xanthosine 5'-phosphate  (cytosol)
   Genes: purR or WP_020278870.1

48. 5'-nucleotidase (XMP), EC 3.1.3.5
   H2O + Xanthosine 5'-phosphate → Phosphate + Xanthosine  (cytosol)
   Genes: GT3570_RS15525

49. Thymidylate synthase, EC 2.1.1.45
   DUMP + 5,10-Methylenetetrahydrofolate → 7,8-Dihydrofolate + DTMP  (cytosol)
   Genes: thyA

50. DTMP kinase, EC 2.7.4.9
   ATP + DTMP ⇌ ADP + DTDP  (cytosol)
   Genes: tmk

51. Nucleoside-diphosphate kinase (ATP:dTDP), EC 2.7.4.6
   ATP + DTDP ⇌ ADP + DTTP  (cytosol)
   Genes: ndk

52. Nucleoside triphosphate pyrophosphorylase (dttp), EC 3.6.1.19
   DTTP + H2O → DTMP + H+ + Diphosphate  (cytosol)
   Genes: GT3570_RS00250

53. 5'-nucleotidase (dTMP), EC 3.1.3.89
   DTMP + H2O → Phosphate + Thymidine  (cytosol)
   Genes: GT3570_RS02825 or GT3570_RS15525

54. Thymidine kinase (ATP:thymidine), EC 2.7.1.21
   ATP + Thymidine → ADP + DTMP + H+  (cytosol)
   Genes: GT3570_RS16600

55. Uridylate kinase (dUMP), EC 2.7.4.9
   ATP + DUMP ⇌ ADP + DUDP  (cytosol)
   Genes: pyrH or cmk or tmk

56. Nucleoside-diphosphate kinase (ATP:dUDP), EC 2.7.4.6
   ATP + DUDP ⇌ ADP + DUTP  (cytosol)
   Genes: ndk

57. Nucleoside triphosphate pyrophosphorylase (ctp), EC 3.6.1.8
   CTP + H2O → CMP + H+ + Diphosphate  (cytosol)
   Genes: GT3570_RS14955 or GT3570_RS00890 or GT3570_RS00250

58. Ribonucleoside triphosphate reductase  CTP, EC 1.17.4.2
   CTP + Reduced thioredoxin → DCTP + H2O + Oxidized thioredoxin  (cytosol)
   Genes: GT3570_RS04190

59. Diguanylate cyclase
   2 GTP → 2 Diphosphate + Cyclic diguanosine monophosphate  (cytosol)
   Genes: GT3570_RS04385 or GT3570_RS11265 or GT3570_RS03360 or WP_025039242.1 or WP_031212868.1 or GT3570_RS04900 or GT3570_RS01685

60. GTP amine hydrolysis (spontaneous)
   GTP + H+ + H2O → Ammonium + XTP  (cytosol)
   Genes: none (spontaneous)

61. Nucleoside triphosphate pyrophosphorylase (xtp), EC 3.6.1.66
   H2O + XTP → H+ + Diphosphate + Xanthosine 5'-phosphate  (cytosol)
   Genes: GT3570_RS13060

62. Linear diguanylate phosphodiesterase
   H2O + 5-Phosphoguanylyl(3->5)guanosine → 2 GMP + H+  (cytosol)

63. Nucleoside-diphosphate kinase (ATP:GDP), EC 2.7.4.6
   ATP + GDP ⇌ ADP + GTP  (cytosol)
   Genes: ndk

64. Nucleoside-diphosphate kinase (ATP:UDP), EC 2.7.4.6
   ATP + UDP ⇌ ADP + UTP  (cytosol)
   Genes: ndk

65. Nucleoside triphosphate pyrophosphorylase (utp), EC 3.6.1.8
   H2O + UTP → H+ + Diphosphate + UMP  (cytosol)
   Genes: GT3570_RS00250

66. Ribonucleoside triphosphate reductase  UTP, EC 1.17.4.2
   Reduced thioredoxin + UTP → DUTP + H2O + Oxidized thioredoxin  (cytosol)
   Genes: GT3570_RS04190

67. Nicotinate-nucleotide adenylyltransferase, EC 2.7.7.18
   ATP + H+ + Nicotinate D-ribonucleotide ⇌ Deamino-NAD+ + Diphosphate  (cytosol)
   Genes: GT3570_RS12235

68. 5'-nucleotidase (XMP), EC 3.1.3.5
   H2O + Xanthosine 5'-phosphate → Phosphate + Xanthosine  (periplasm)
   Genes: GT3570_RS08425

69. 5'-nucleotidase (IMP), EC 3.1.3.5
   H2O + IMP → Inosine + Phosphate  (periplasm)
   Genes: GT3570_RS08425

70. 5'-nucleotidase (UMP), EC 3.1.3.5
   H2O + UMP → Phosphate + Uridine  (periplasm)
   Genes: GT3570_RS08425

71. 5'-nucleotidase (dCMP), EC 3.1.3.89
   DCMP + H2O → Deoxycytidine + Phosphate  (periplasm)
   Genes: GT3570_RS08425

72. 5'-nucleotidase (CMP), EC 3.1.3.91
   CMP + H2O → Cytidine + Phosphate  (cytosol)
   Genes: GT3570_RS15525

73. Cytidine deaminase, EC 3.5.4.5
   Cytidine + H+ + H2O → Ammonium + Uridine  (cytosol)
   Genes: GT3570_RS12075

74. ATP:cytidine 5'-phosphotransferase, EC 2.7.1.48
   ATP + Cytidine → ADP + CMP + H+  (cytosol)
   Genes: udk

75. Cytidine kinase (GTP), EC 2.7.1.48
   Cytidine + GTP → CMP + GDP + H+  (cytosol)
   Genes: GT3570_RS00915 or udk

76. 5'-nucleotidase (CMP), EC 3.1.3.91
   CMP + H2O → Cytidine + Phosphate  (periplasm)
   Genes: GT3570_RS08425

77. 5'-nucleotidase (dTMP), EC 3.1.3.89
   DTMP + H2O → Phosphate + Thymidine  (periplasm)
   Genes: GT3570_RS08425

78. 5'-nucleotidase (dAMP), EC 3.1.3.89
   DAMP + H2O → Deoxyadenosine + Phosphate  (periplasm)
   Genes: GT3570_RS08425

79. 5'-nucleotidase (AMP), EC 3.1.3.5
   AMP + H2O → Adenosine + Phosphate  (cytosol)
   Genes: GT3570_RS15525

80. 5'-nucleotidase (AMP), EC 3.1.3.5
   AMP + H2O → Adenosine + Phosphate  (periplasm)
   Genes: GT3570_RS08425

81. 5'-nucleotidase (dGMP), EC 3.1.3.89
   DGMP + H2O → Deoxyguanosine + Phosphate  (periplasm)
   Genes: GT3570_RS08425

82. 5'-nucleotidase (GMP), EC 3.1.3.5
   GMP + H2O → Guanosine + Phosphate  (periplasm)
   Genes: GT3570_RS08425

83. Nucleoside-triphosphatase (GTP), EC 3.6.5.6
   GTP + H2O → GDP + H+ + Phosphate  (cytosol)
   Genes: rsgA

84. Nucleoside triphosphate pyrophosphorylase (gtp), EC 3.6.1.8
   GTP + H2O → GMP + H+ + Diphosphate  (cytosol)
   Genes: ytkD or GT3570_RS00250

85. Nucleoside triphosphate pyrophosphorylase (atp), EC 3.6.1.8
   ATP + H2O → AMP + H+ + Diphosphate  (cytosol)
   Genes: GT3570_RS00250

86. Ribonucleoside-diphosphate reductase (ADP), EC 1.17.4.1
   ADP + Reduced thioredoxin → DADP + H2O + Oxidized thioredoxin  (cytosol)
   Genes: GT3570_RS11740 or (GT3570_RS04410 and GT3570_RS04405)

87. Deoxyadenylate kinase, EC 2.7.4.3
   ATP + DAMP ⇌ ADP + DADP  (cytosol)
   Genes: GT3570_RS00695 or GT3570_RS10380

88. Nucleoside-diphosphate kinase (ATP:dADP), EC 2.7.4.6
   ATP + DADP ⇌ ADP + DATP  (cytosol)
   Genes: ndk

89. DATP amine hydrolysis (spontaneous)
   DATP + H+ + H2O → DITP + Ammonium  (cytosol)
   Genes: none (spontaneous)

90. Nucleoside triphosphate pyrophosphorylase (ditp), EC 3.6.1.66
   DITP + H2O → DIMP + H+ + Diphosphate  (cytosol)
   Genes: GT3570_RS13060 or GT3570_RS00250

91. 5'-nucleotidase (dIMP)
   DIMP + H2O → Deoxyinosine + Phosphate  (cytosol)

92. Nucleoside triphosphate pyrophosphorylase (datp), EC 3.6.1.19
   DATP + H2O → DAMP + H+ + Diphosphate  (cytosol)
   Genes: GT3570_RS00250

93. 5'-nucleotidase (dAMP), EC 3.1.3.89
   DAMP + H2O → Deoxyadenosine + Phosphate  (cytosol)
   Genes: GT3570_RS15525

94. Ribonucleoside-diphosphate reductase (GDP), EC 1.17.4.1
   GDP + Reduced thioredoxin → DGDP + H2O + Oxidized thioredoxin  (cytosol)
   Genes: GT3570_RS11740 or (GT3570_RS04410 and GT3570_RS04405)

95. Deoxyguanylate kinase (dGMP:ATP), EC 2.7.4.8
   ATP + DGMP ⇌ ADP + DGDP  (cytosol)
   Genes: gmk

96. Nucleoside-diphosphate kinase (ATP:dGDP), EC 2.7.4.6
   ATP + DGDP ⇌ ADP + DGTP  (cytosol)
   Genes: ndk

97. Nucleoside triphosphate pyrophosphorylase (dgtp), EC 3.6.1.19
   DGTP + H2O → DGMP + H+ + Diphosphate  (cytosol)
   Genes: ytkD or GT3570_RS00250

98. 5'-nucleotidase (dGMP), EC 3.1.3.89
   DGMP + H2O → Deoxyguanosine + Phosphate  (cytosol)
   Genes: GT3570_RS15525

99. Ribonucleoside-diphosphate reductase (UDP), EC 1.17.4.1
   Reduced thioredoxin + UDP → DUDP + H2O + Oxidized thioredoxin  (cytosol)
   Genes: GT3570_RS11740 or (GT3570_RS04410 and GT3570_RS04405)

100. Ribonucleoside triphosphate reductase  ATP, EC 1.17.4.2
   ATP + Reduced thioredoxin → DATP + H2O + Oxidized thioredoxin  (cytosol)
   Genes: GT3570_RS04190

101. Ribonucleoside triphosphate reductase  GTP, EC 1.17.4.2
   GTP + Reduced thioredoxin → DGTP + H2O + Oxidized thioredoxin  (cytosol)
   Genes: GT3570_RS04190

Genes: GT3570_RS15525, GT3570_RS01475, ade, GT3570_RS00695, GT3570_RS12635, GT3570_RS12075, udk, GT3570_RS00915, cmk, GT3570_RS10380, gmk, GT3570_RS04385, GT3570_RS11265, GT3570_RS03360, WP_025039242.1, WP_031212868.1, GT3570_RS04900, GT3570_RS01685, tmk, GT3570_RS16600, GT3570_RS11020, hpt, pucB, GT3570_RS01900, ndk, GT3570_RS12235, GT3570_RS02825, GT3570_RS08425, GT3570_RS13795, rsgA, ytkD, GT3570_RS00250, GT3570_RS13060, GT3570_RS14955, GT3570_RS00890, deoD, GT3570_RS11025, GT3570_RS11740, GT3570_RS04410, GT3570_RS04405, GT3570_RS04190, thyA, pyrH, pyrR, upp, purR, WP_020278870.1